Organism: Pantoea ananatis LMG 20103, genome GCF_000025405.2 (Gammaproteobacteria); 3 of 3 orthologous groups of one pathway present.

- LipA, Lipoate synthase (COG0320; EC 2.8.1.8): PANA_RS05725 (WP_013025007.1, 321 aa)
  [[Fe-S] cluster scaffold protein carrying a second [4Fe-4S](2+) cluster] + N(6)-octanoyl-L-lysyl-[protein] + 2 oxidized [2Fe-2S]-[ferredoxin] + 2 S-adenosyl-L-methionine + 4 H(+) = [[Fe-S] cluster scaffold protein] + N(6)-[(R)-dihydrolipoyl]-L-lysyl-[protein] + 4 Fe(3+) + 2 hydrogen sulfide + 2 5'-deoxyadenosine + 2 L-methionine + 2 reduced [2Fe-2S]-[ferredoxin]
- LipB, Lipoate-protein ligase B (COG0321; EC 2.3.1.181): PANA_RS05730 (WP_013025008.1, 217 aa)
  octanoyl-[ACP] + L-lysyl-[protein] = N(6)-octanoyl-L-lysyl-[protein] + holo-[ACP] + H(+)
- LplA, Lipoate-protein ligase A (COG0095; EC 6.3.1.20): PANA_RS20855 (WP_022622845.1, 338 aa)
  L-lysyl-[lipoyl-carrier protein] + (R)-lipoate + ATP = N(6)-[(R)-lipoyl]-L-lysyl-[lipoyl-carrier protein] + AMP + diphosphate + H(+)

Pathway or system: Lipoate biosynthesis.
